Pathway: Chloroalkane and chloroalkene degradation - Oscillatoria nigro-viridis
KEGG pathway oni00625
Organism: Oscillatoria nigro-viridis (Prokaryotes > Bacteria > Cyanobacteriota > Phormidium)
Projected from a reference pathway through KEGG orthologs, so not all of it need apply to this organism.
Class: Metabolism > Xenobiotics biodegradation and metabolism

## Reactions
* Chloroacetaldehyde => Chloroacetic acid. Chloroacetaldehyde + NAD+ + H2O <=> Chloroacetic acid + NADH + H+ (R05286, EC 1.2.1.3). Catalysed by aldehyde dehydrogenase (NAD+): Osc7112_5448.
* trans-3-Chloro-2-propene-1-ol => trans-3-Chloroallyl aldehyde. trans-3-Chloro-2-propene-1-ol + NAD+ <=> trans-3-Chloroallyl aldehyde + NADH + H+ (R05233, EC 1.1.1.1). Catalysed by S-(hydroxymethyl)glutathione dehydrogenase / alcohol dehydrogenase: Osc7112_3909; acetaldehyde dehydrogenase / alcohol dehydrogenase: Osc7112_5389.
* trans-3-Chloroallyl aldehyde => trans-3-Chloroacrylic acid. trans-3-Chloroallyl aldehyde + H2O <=> trans-3-Chloroacrylic acid + 2 H+ (R05237, EC 1.2.1.3). Catalysed by aldehyde dehydrogenase (NAD+): Osc7112_5448.
* cis-3-Chloro-2-propene-1-ol => cis-3-Chloroallyl aldehyde. cis-3-Chloro-2-propene-1-ol + NAD+ <=> cis-3-Chloroallyl aldehyde + NADH + H+ (R05234, EC 1.1.1.1). Catalysed by S-(hydroxymethyl)glutathione dehydrogenase / alcohol dehydrogenase: Osc7112_3909; acetaldehyde dehydrogenase / alcohol dehydrogenase: Osc7112_5389.
* cis-3-Chloroallyl aldehyde => cis-3-Chloroacrylic acid. cis-3-Chloroallyl aldehyde + H2O <=> cis-3-Chloroacrylic acid + 2 H+ (R05238, EC 1.2.1.3). Catalysed by aldehyde dehydrogenase (NAD+): Osc7112_5448.
